# A0A8I6A0T5
Organism: Rattus norvegicus (translated from human by orthology)
Evidence: text mining, prediction, high-throughput screens or automatic expansion of pathway diagrams; not curated as such by hand
Identifier: A0A8I6A0T5

Text-mined or predicted regulation:
E2f4 regulates transcription of A0A8I6A0T5 [HTRIdb, PAZAR, DoRothEA confidence D; PMID 17531812]
Transcription factors without a cited paper, each regulates transcription of A0A8I6A0T5: A6IQQ6 [ReMap, DoRothEA confidence D]; A6JIQ4, A6JNT8 [ENCODE-proximal]; Ets1 [HOCOMOCO, PAZAR, DoRothEA confidence C]; Hnf4a [JASPAR, PAZAR, DoRothEA confidence C]; Mitf, Prdm14 [PAZAR, DoRothEA confidence D]